Pathway: Polycomb repressive complex - Saccoglossus kowalevskii (acorn worm)
KEGG pathway sko03083
Organism: Saccoglossus kowalevskii (acorn worm) (Eukaryotes > Animals > other Deuterostomes > Hemichordates)
Genes are placed on KEGG's reference pathway by orthology. The organism may not use every step.
Class: Genetic Information Processing > Chromosome

Genes
  100377350: polycomb protein EED-like [K11462]
  102810428: polycomb protein suz12-like [K11463]
  100376117: probable histone-binding protein Caf1-like [K10752]
  100373714: zinc finger protein AEBP2-like [K17452]
  102810169: protein Jumonji-like [K11478]
  102806639: ubiquitin carboxyl-terminal hydrolase BAP1-like [K08588; EC 3.4.19.12]
  100366809: putative Polycomb group protein ASXL2-like [K11471]
  100370331: UDP-N-acetylglucosamine--peptide N-acetylglucosaminyltransferase 110 kDa subunit-like [K09667; EC 2.4.1.255]
  102805020: host cell factor 1-like [K14966]
  100378059: transcriptional repressor protein YY1-like [K09201]
  100374051: methyl-CpG-binding domain protein 5-like [K23219]
  foxK (100328988): fork-head box K transcription factor [K09404]
  100367978: E3 ubiquitin-protein ligase RING2-A-like [K10695; EC 2.3.2.27]
  100376114: polycomb complex protein BMI-1-A-like [K11459]
  102809912: polycomb complex protein BMI-1-like [K11459]
  100369191: polycomb group protein Pc-like [K11453]
  100369045: chromo domain-containing protein cec-1-like [K11455]
  102801363: chromobox protein homolog 2-like [K11455]
  100373528: polyhomeotic-like protein 2-like [K11457]
  100370661: polycomb protein SCMH1-like [K11461]
  100375394: ubiquitin-conjugating enzyme E2 2-like [K06689; EC 2.3.2.23]
  102806153: ubiquitin carboxyl-terminal hydrolase 16-like [K11844; EC 3.4.19.12]
  102806633: YY1-associated factor 2-like [K11468]
  102804814: polycomb group RING finger protein 1-like [K11487]
  100371879: lysine-specific demethylase 2A-like [K10276; EC 1.14.11.27]
  100377943: uncharacterized LOC100377943 [K23215]
  100313722: S-phase kinase associated protein 1-like protein [K03094]
  100375813: ubiquitin carboxyl-terminal hydrolase 7-like [K11838; EC 3.4.19.12]
  100366856: polycomb group RING finger protein 3-like [K11488]
  100367740: polycomb group RING finger protein 5-A-like [K11489]
  100366967: casein kinase II subunit beta-like [K03115]
  100376759: autism susceptibility gene 2 protein-like [K23214]
  100376849: DDB1- and CUL4-associated factor 7-like [K11805]
  102808275: testis-expressed sequence 10 protein-like [K14827]
  100366761: transcription factor Dp-1-like [K04683]
  100377027: protein max-like [K04453]
  102802797: lethal(3)malignant brain tumor-like protein 3-like [K24387]
  100375790: protein will die slowly-like [K14963]
  100375702: histone deacetylase 2-like [K06067; EC 3.5.1.98]
